Subunit: ZBTB39
Organism: Homo sapiens

Predicted complexes listed under this subunit:
1. ZBTB39, AOPEP [hu.MAP3]
2. ZBTB39, FAM86C1P [hu.MAP3]
3. ZBTB39, AOPEP, CIAO3 [hu.MAP3]
4. ZBTB39, CIAO3 [hu.MAP2, hu.MAP3]
5. ZBTB39, AOPEP, FAM86C1P [hu.MAP3]
6. ZBTB39, FAM86B1, FAM86C1P [hu.MAP3]
7. ZBTB39, AOPEP, FAM86B1, FAM86C1P [hu.MAP3]